Organism: Malus domestica
Source: PlantRegMap
Method: promoter scan with the factor's binding motif, no further support

Genes with the motif in their promoter (1127):
MDP0000003459, MDP0000010249, MDP0000020140, MDP0000041421, MDP0000043339, MDP0000081043, MDP0000087841, MDP0000088428, MDP0000118804, MDP0000118868, MDP0000118890, MDP0000118949, MDP0000119129, MDP0000119364, MDP0000119836, MDP0000119926, MDP0000119965, MDP0000120211, MDP0000120299, MDP0000120387, MDP0000120486, MDP0000120878, MDP0000120977, MDP0000121615, MDP0000121756,
MDP0000122079, MDP0000122536, MDP0000122734, MDP0000122842, MDP0000122917, MDP0000123241, MDP0000123825, MDP0000124069, MDP0000124481, MDP0000124617, MDP0000124940, MDP0000125300, MDP0000125368, MDP0000125644, MDP0000125959, MDP0000126232, MDP0000126718, MDP0000126728, MDP0000127282, MDP0000127732, MDP0000127858, MDP0000127923, MDP0000128052, MDP0000128251, MDP0000128372,
MDP0000128542, MDP0000129272, MDP0000129600, MDP0000129830, MDP0000129942, MDP0000130987, MDP0000130988, MDP0000131022, MDP0000131205, MDP0000131322, MDP0000131543, MDP0000131913, MDP0000132429, MDP0000132692, MDP0000132819, MDP0000132959, MDP0000133195, MDP0000133922, MDP0000134250, MDP0000134611, MDP0000135152, MDP0000136030, MDP0000136177, MDP0000136455, MDP0000136479,
MDP0000136501, MDP0000136844, MDP0000137042, MDP0000137294, MDP0000137627, MDP0000138103, MDP0000138172, MDP0000138196, MDP0000138424, MDP0000138436, MDP0000138640, MDP0000138914, MDP0000139083, MDP0000139968, MDP0000140460, MDP0000140823, MDP0000141005, MDP0000141770, MDP0000141863, MDP0000142895, MDP0000143334, MDP0000143473, MDP0000143633, MDP0000143829, MDP0000143983,
MDP0000144115, MDP0000145440, MDP0000145452, MDP0000146033, MDP0000146076, MDP0000146278, MDP0000146334, MDP0000146365, MDP0000146449, MDP0000146624, MDP0000146868, MDP0000148177, MDP0000148432, MDP0000148609, MDP0000149254, MDP0000149303, MDP0000149531, MDP0000149843, MDP0000150044, MDP0000150162, MDP0000150466, MDP0000150868, MDP0000151008, MDP0000151547, MDP0000151958,
MDP0000152511, MDP0000153733, MDP0000153978, MDP0000154263, MDP0000154692, MDP0000154861, MDP0000155049, MDP0000155054, MDP0000155105, MDP0000155181, MDP0000155208, MDP0000155219, MDP0000155448, MDP0000155667, MDP0000156606, MDP0000156683, MDP0000156742, MDP0000157740, MDP0000157852, MDP0000157864, MDP0000157886, MDP0000157929, MDP0000158285, MDP0000158395, MDP0000158634,
MDP0000158745, MDP0000158995, MDP0000159058, MDP0000159140, MDP0000159311, MDP0000159742, MDP0000159789, MDP0000159960, MDP0000160802, MDP0000161016, MDP0000161311, MDP0000161691, MDP0000162215, MDP0000162482, MDP0000162628, MDP0000162692, MDP0000162900, MDP0000163120, MDP0000163943, MDP0000164489, MDP0000164706, MDP0000164799, MDP0000164832, MDP0000164953, MDP0000164995,
MDP0000165210, MDP0000165382, MDP0000165473, MDP0000165724, MDP0000165841, MDP0000166085, MDP0000166743, MDP0000166796, MDP0000167194, MDP0000167228, MDP0000167253, MDP0000167824, MDP0000167933, MDP0000168540, MDP0000168681, MDP0000169487, MDP0000169680, MDP0000169798, MDP0000170101, MDP0000170246, MDP0000170419, MDP0000170450, MDP0000170739, MDP0000170973, MDP0000171230,
MDP0000171241, MDP0000171691, MDP0000171695, MDP0000171728, MDP0000171759, MDP0000171951, MDP0000172108, MDP0000172549, MDP0000173290, MDP0000174248, MDP0000174639, MDP0000174784, MDP0000175190, MDP0000175388, MDP0000175420, MDP0000175968, MDP0000176449, MDP0000176615, MDP0000176658, MDP0000176750, MDP0000177301, MDP0000177956, MDP0000178452, MDP0000178529, MDP0000178915,
MDP0000178921, MDP0000179389, MDP0000179417, MDP0000179605, MDP0000179854, MDP0000180215, MDP0000180373, MDP0000180618, MDP0000180785, MDP0000180803, MDP0000180993, MDP0000181506, MDP0000181621, MDP0000181827, MDP0000181929, MDP0000182151, MDP0000183176, MDP0000183342, MDP0000184324, MDP0000184646, MDP0000184815, MDP0000184940, MDP0000184960, MDP0000185491, MDP0000185723,
MDP0000186193, MDP0000186315, MDP0000186546, MDP0000186614, MDP0000186806, MDP0000187332, MDP0000187493, MDP0000187927, MDP0000188101, MDP0000188164, MDP0000188879, MDP0000188935, MDP0000189013, MDP0000189388, MDP0000189617, MDP0000189656, MDP0000190115, MDP0000190460, MDP0000190490, MDP0000190580, MDP0000190830, MDP0000191154, MDP0000191435, MDP0000191457, MDP0000191994,
MDP0000193219, MDP0000193651, MDP0000193840, MDP0000193985, MDP0000194252, MDP0000194793, MDP0000195285, MDP0000195382, MDP0000195437, MDP0000195467, MDP0000195559, MDP0000195858, MDP0000196373, MDP0000196430, MDP0000196553, MDP0000196800, MDP0000197022, MDP0000197322, MDP0000197343, MDP0000197469, MDP0000197501, MDP0000197596, MDP0000197695, MDP0000197828, MDP0000198026,
MDP0000198072, MDP0000198466, MDP0000198613, MDP0000198708, MDP0000199002, MDP0000199116, MDP0000199257, MDP0000199371, MDP0000199927, MDP0000200164, MDP0000200319, MDP0000200924, MDP0000201059, MDP0000201129, MDP0000201315, MDP0000201796, MDP0000201903, MDP0000202473, MDP0000202555, MDP0000203274, MDP0000203495, MDP0000203685, MDP0000203726, MDP0000203813, MDP0000203815,
MDP0000204187, MDP0000204954, MDP0000205111, MDP0000205216, MDP0000205384, MDP0000205955, MDP0000206966, MDP0000207193, MDP0000207199, MDP0000207367, MDP0000207407, MDP0000207937, MDP0000207964, MDP0000208088, MDP0000208496, MDP0000208752, MDP0000208822, MDP0000208905, MDP0000208913, MDP0000208929, MDP0000208958, MDP0000209081, MDP0000209088, MDP0000210355, MDP0000210897,
MDP0000211593, MDP0000211728, MDP0000212523, MDP0000212739, MDP0000213014, MDP0000213057, MDP0000213348, MDP0000213812, MDP0000213948, MDP0000214087, MDP0000214111, MDP0000214483, MDP0000214714, MDP0000214727, MDP0000215062, MDP0000215901, MDP0000216295, MDP0000216333, MDP0000216487, MDP0000216852, MDP0000217023, MDP0000217124, MDP0000218268, MDP0000218831, MDP0000219296,
MDP0000219532, MDP0000219593, MDP0000220028, MDP0000221147, MDP0000221160, MDP0000221862, MDP0000222097, MDP0000222113, MDP0000222118, MDP0000222186, MDP0000222384, MDP0000222474, MDP0000222510, MDP0000222743, MDP0000222823, MDP0000222909, MDP0000223306, MDP0000223828, MDP0000224349, MDP0000225211, MDP0000225397, MDP0000226068, MDP0000226104, MDP0000226842, MDP0000227189,
MDP0000227344, MDP0000227465, MDP0000227870, MDP0000227886, MDP0000228173, MDP0000228481, MDP0000228735, MDP0000229238, MDP0000229913, MDP0000230247, MDP0000230504, MDP0000230812, MDP0000231130, MDP0000231324, MDP0000231800, MDP0000232524, MDP0000232804, MDP0000233192, MDP0000234809, MDP0000234834, MDP0000234928, MDP0000235065, MDP0000235104, MDP0000235176, MDP0000235302,
MDP0000235438, MDP0000235501, MDP0000235605, MDP0000235628, MDP0000236851, MDP0000236867, MDP0000236977, MDP0000237125, MDP0000237812, MDP0000237938, MDP0000238779, MDP0000239024, MDP0000239241, MDP0000239646, MDP0000240039, MDP0000240081, MDP0000240101, MDP0000241084, MDP0000241543, MDP0000241811, MDP0000242107, MDP0000242420, MDP0000242830, MDP0000242876, MDP0000243243,
MDP0000243377, MDP0000243425, MDP0000243895, MDP0000244081, MDP0000244678, MDP0000244980, MDP0000245076, MDP0000245330, MDP0000245483, MDP0000245999, MDP0000246749, MDP0000247162, MDP0000247172, MDP0000247737, MDP0000247970, MDP0000248159, MDP0000248170, MDP0000249046, MDP0000249354, MDP0000249811, MDP0000250146, MDP0000250943, MDP0000250967, MDP0000251298, MDP0000251499,
MDP0000251812, MDP0000252008, MDP0000252446, MDP0000252597, MDP0000252703, MDP0000252805, MDP0000253370, MDP0000254260, MDP0000254415, MDP0000254944, MDP0000255111, MDP0000255344, MDP0000255452, MDP0000255770, MDP0000256438, MDP0000257313, MDP0000257330, MDP0000257557, MDP0000257583, MDP0000257938, MDP0000257983, MDP0000258482, MDP0000259616, MDP0000260457, MDP0000260813,
MDP0000261096, MDP0000261484, MDP0000261627, MDP0000261674, MDP0000261720, MDP0000261922, MDP0000261946, MDP0000262032, MDP0000263576, MDP0000263877, MDP0000264119, MDP0000264683, MDP0000264804, MDP0000264809, MDP0000264931, MDP0000264993, MDP0000265177, MDP0000265601, MDP0000265782, MDP0000266061, MDP0000266237, MDP0000267498, MDP0000267592, MDP0000268288, MDP0000268316,
MDP0000268855, MDP0000268860, MDP0000268941, MDP0000269091, MDP0000269333, MDP0000269352, MDP0000269483, MDP0000269485, MDP0000269988, MDP0000270233, MDP0000270677, MDP0000271176, MDP0000271256, MDP0000271337, MDP0000271364, MDP0000272120, MDP0000272540, MDP0000272952, MDP0000272992, MDP0000273603, MDP0000273608, MDP0000273669, MDP0000274955, MDP0000275032, MDP0000275331,
MDP0000275405, MDP0000275411, MDP0000275571, MDP0000275896, MDP0000277011, MDP0000277122, MDP0000277205, MDP0000277957, MDP0000278373, MDP0000278697, MDP0000278907, MDP0000278984, MDP0000280645, MDP0000281291, MDP0000281471, MDP0000281540, MDP0000282034, MDP0000282062, MDP0000282118, MDP0000282863, MDP0000282946, MDP0000283477, MDP0000283678, MDP0000283843, MDP0000284073,
MDP0000284705, MDP0000285560, MDP0000285679, MDP0000286396, MDP0000287039, MDP0000287066, MDP0000287771, MDP0000288481, MDP0000288741, MDP0000288959, MDP0000289562, MDP0000289625, MDP0000290143, MDP0000290148, MDP0000290236, MDP0000290546, MDP0000290671, MDP0000290737, MDP0000291093, MDP0000291831, MDP0000291899, MDP0000292167, MDP0000292431, MDP0000292556, MDP0000292674,
MDP0000292882, MDP0000292896, MDP0000292898, MDP0000293119, MDP0000293124, MDP0000293203, MDP0000293295, MDP0000293368, MDP0000293492, MDP0000293854, MDP0000293857, MDP0000294529, MDP0000295085, MDP0000295396, MDP0000295793, MDP0000296163, MDP0000296511, MDP0000296528, MDP0000296641, MDP0000297417, MDP0000297587, MDP0000297811, MDP0000298042, MDP0000298208, MDP0000298214,
MDP0000298216, MDP0000298697, MDP0000299445, MDP0000299541, MDP0000299830, MDP0000299975, MDP0000300149, MDP0000300670, MDP0000300955, MDP0000301101, MDP0000301441, MDP0000301464, MDP0000301602, MDP0000301925, MDP0000302115, MDP0000302145, MDP0000302164, MDP0000302471, MDP0000302688, MDP0000302966, MDP0000303074, MDP0000303189, MDP0000303430, MDP0000303463, MDP0000303528,
MDP0000303626, MDP0000303738, MDP0000303782, MDP0000304252, MDP0000304528, MDP0000304595, MDP0000304945, MDP0000305474, MDP0000306626, MDP0000306672, MDP0000306783, MDP0000306808, MDP0000307089, MDP0000308310, MDP0000308498, MDP0000308559, MDP0000308576, MDP0000308938, MDP0000309283, MDP0000309575, MDP0000309774, MDP0000310202, MDP0000310572, MDP0000311023, MDP0000311341,
MDP0000311458, MDP0000311632, MDP0000311696, MDP0000311705, MDP0000312014, MDP0000312526, MDP0000312773, MDP0000312806, MDP0000313080, MDP0000313480, MDP0000313619, MDP0000314326, MDP0000314435, MDP0000314465, MDP0000314763, MDP0000315122, MDP0000315705, MDP0000315892, MDP0000316084, MDP0000316239, MDP0000316534, MDP0000316701, MDP0000316890, MDP0000317249, MDP0000317352,
MDP0000317368, MDP0000317635, MDP0000318055, MDP0000318184, MDP0000318565, MDP0000318889, MDP0000318911, MDP0000319171, MDP0000319226, MDP0000319456, MDP0000319681, MDP0000320213, MDP0000320460, MDP0000320726, MDP0000320982, MDP0000321186, MDP0000321564, MDP0000322094, MDP0000322116, MDP0000322261, MDP0000322294, MDP0000322319, MDP0000322548, MDP0000322696, MDP0000322880,
MDP0000323076, MDP0000323291, MDP0000324894, MDP0000325078, MDP0000325082, MDP0000325693, MDP0000325851, MDP0000326360, MDP0000328790, MDP0000331388, MDP0000332648, MDP0000332832, MDP0000333059, MDP0000333317, MDP0000333387, MDP0000333718, MDP0000333990, MDP0000334769, MDP0000335044, MDP0000335197, MDP0000336305, MDP0000336313, MDP0000337714, MDP0000338141, MDP0000338528,
MDP0000339087, MDP0000339353, MDP0000339509, MDP0000340109, MDP0000340416, MDP0000342074, MDP0000342589, MDP0000343715, MDP0000344825, MDP0000345669, MDP0000346492, MDP0000347017, MDP0000349147, MDP0000349724, MDP0000350060, MDP0000351024, MDP0000352312, MDP0000352480, MDP0000354030, MDP0000354383, MDP0000354463, MDP0000355341, MDP0000356879, MDP0000357863, MDP0000358370,
MDP0000359259, MDP0000359891, MDP0000360837, MDP0000362150, MDP0000362505, MDP0000363002, MDP0000363176, MDP0000364589, MDP0000366568, MDP0000367711, MDP0000368050, MDP0000370964, MDP0000371858, MDP0000372007, MDP0000372663, MDP0000372904, MDP0000376469, MDP0000378517, MDP0000379904, MDP0000380952, MDP0000381514, MDP0000383372, MDP0000384036, MDP0000384277, MDP0000387393,
MDP0000388591, MDP0000389745, MDP0000391122, MDP0000392154, MDP0000394813, MDP0000395089, MDP0000396030, MDP0000396348, MDP0000398708, MDP0000398785, MDP0000398807, MDP0000399053, MDP0000401910, MDP0000402536, MDP0000403030, MDP0000405010, MDP0000411365, MDP0000412799, MDP0000413935, MDP0000415152, MDP0000416706, MDP0000417617, MDP0000418416, MDP0000421526, MDP0000422652,
MDP0000422760, MDP0000423113, MDP0000424218, MDP0000425185, MDP0000426070, MDP0000428199, MDP0000430422, MDP0000431925, MDP0000432746, MDP0000432855, MDP0000432871, MDP0000434420, MDP0000436414, MDP0000439151, MDP0000440829, MDP0000442083, MDP0000442374, MDP0000443290, MDP0000446336, MDP0000446914, MDP0000448799, MDP0000451103, MDP0000452677, MDP0000453068, MDP0000453695,
MDP0000458584, MDP0000459281, MDP0000459918, MDP0000462149, MDP0000465593, MDP0000465727, MDP0000465928, MDP0000466683, MDP0000479856, MDP0000481989, MDP0000486532, MDP0000488176, MDP0000488206, MDP0000489886, MDP0000493154, MDP0000493602, MDP0000494005, MDP0000495592, MDP0000498039, MDP0000499050, MDP0000501816, MDP0000504024, MDP0000504742, MDP0000505184, MDP0000506346,
MDP0000506753, MDP0000508328, MDP0000509104, MDP0000509428, MDP0000511642, MDP0000513356, MDP0000520325, MDP0000522839, MDP0000523361, MDP0000525641, MDP0000528363, MDP0000528666, MDP0000535190, MDP0000535555, MDP0000538897, MDP0000541606, MDP0000543161, MDP0000543224, MDP0000546892, MDP0000548065, MDP0000548066, MDP0000549598, MDP0000549793, MDP0000550122, MDP0000552174,
MDP0000552175, MDP0000553140, MDP0000553601, MDP0000559733, MDP0000562874, MDP0000562891, MDP0000562934, MDP0000563232, MDP0000564069, MDP0000565846, MDP0000569551, MDP0000570186, MDP0000574524, MDP0000578464, MDP0000581293, MDP0000584042, MDP0000584597, MDP0000585735, MDP0000586302, MDP0000592420, MDP0000598249, MDP0000599934, MDP0000600015, MDP0000601364, MDP0000604464,
MDP0000604702, MDP0000605106, MDP0000607841, MDP0000609421, MDP0000613011, MDP0000613324, MDP0000613342, MDP0000613960, MDP0000614207, MDP0000614851, MDP0000616964, MDP0000617024, MDP0000617526, MDP0000617984, MDP0000621193, MDP0000622600, MDP0000622758, MDP0000623991, MDP0000630500, MDP0000631455, MDP0000635687, MDP0000640144, MDP0000642253, MDP0000643331, MDP0000643702,
MDP0000644076, MDP0000647569, MDP0000651885, MDP0000655939, MDP0000656080, MDP0000656111, MDP0000656448, MDP0000661864, MDP0000661960, MDP0000662684, MDP0000663105, MDP0000666604, MDP0000670257, MDP0000674429, MDP0000677910, MDP0000681131, MDP0000682858, MDP0000684655, MDP0000685137, MDP0000685651, MDP0000686790, MDP0000687238, MDP0000690963, MDP0000691731, MDP0000692523,
MDP0000693765, MDP0000700383, MDP0000700875, MDP0000701756, MDP0000702868, MDP0000704217, MDP0000704324, MDP0000711760, MDP0000715346, MDP0000715912, MDP0000716315, MDP0000717184, MDP0000717305, MDP0000719094, MDP0000720039, MDP0000726192, MDP0000731039, MDP0000732599, MDP0000733746, MDP0000734523, MDP0000737861, MDP0000740024, MDP0000741412, MDP0000741679, MDP0000742467,
MDP0000744552, MDP0000744777, MDP0000744778, MDP0000744798, MDP0000747141, MDP0000750612, MDP0000753730, MDP0000754682, MDP0000757641, MDP0000759060, MDP0000759587, MDP0000759666, MDP0000765411, MDP0000766375, MDP0000767260, MDP0000771253, MDP0000771254, MDP0000772938, MDP0000773033, MDP0000775229, MDP0000779572, MDP0000779899, MDP0000780887, MDP0000781875, MDP0000782078,
MDP0000782733, MDP0000784807, MDP0000785961, MDP0000787842, MDP0000789750, MDP0000791550, MDP0000794656, MDP0000800581, MDP0000808687, MDP0000812195, MDP0000812208, MDP0000812329, MDP0000812407, MDP0000813716, MDP0000815242, MDP0000815354, MDP0000817733, MDP0000817734, MDP0000821299, MDP0000821699, MDP0000821909, MDP0000822540, MDP0000822659, MDP0000825981, MDP0000826328,
MDP0000829416, MDP0000830926, MDP0000833759, MDP0000834920, MDP0000836906, MDP0000837006, MDP0000837936, MDP0000838431, MDP0000840909, MDP0000842096, MDP0000842877, MDP0000844128, MDP0000844208, MDP0000845882, MDP0000846800, MDP0000849519, MDP0000849784, MDP0000855651, MDP0000859313, MDP0000860098, MDP0000861026, MDP0000863899, MDP0000864406, MDP0000870290, MDP0000870890,
MDP0000871403, MDP0000871982, MDP0000874020, MDP0000875752, MDP0000878181, MDP0000878771, MDP0000881502, MDP0000882268, MDP0000882432, MDP0000882683, MDP0000883805, MDP0000884621, MDP0000886002, MDP0000888832, MDP0000889414, MDP0000889660, MDP0000892057, MDP0000894344, MDP0000895313, MDP0000895386, MDP0000896898, MDP0000897416, MDP0000899294, MDP0000900004, MDP0000906098,
MDP0000907275, MDP0000907333, MDP0000910837, MDP0000913958, MDP0000914180, MDP0000915522, MDP0000917573, MDP0000918098, MDP0000919694, MDP0000920400, MDP0000921813, MDP0000922136, MDP0000923711, MDP0000925859, MDP0000927762, MDP0000928297, MDP0000931223, MDP0000932255, MDP0000932456, MDP0000933141, MDP0000933980, MDP0000937401, MDP0000944177, MDP0000950137, MDP0000951501,
MDP0000951638, MDP0000951644

Regulon: MDP0000119199 targets
